Organism: Pseudomonas frederiksbergensis. Proteins placed by automatic annotation (unreviewed entries).

Member: glycerol-3-phosphate dehydrogenase [NAD(P)(+)] (EC 1.1.1.94); glycerol-3-phosphate dehydrogenase (NAD(+)) (EC 1.1.1.8). Genes: gpsA (BLL42_05750, A0A1J0EGS9), gpsA (BK666_12980, A0A423K3N2)
  sn-glycerol 3-phosphate + NAD(+) = dihydroxyacetone phosphate + NADH + H(+) [RHEA:11092]
  sn-glycerol 3-phosphate + NADP(+) = dihydroxyacetone phosphate + NADPH + H(+) [RHEA:11096]

Pathway: glycerophospholipid metabolism (membrane lipid metabolism) in Pseudomonas frederiksbergensis.
